Wybutosine-tRNA(Phe) biosynthesis in Botryotinia narcissicola

Class: tRNA modification. Proteins placed by automatic annotation (unreviewed entries).

Member: tRNA 4-demethylwyosine synthase (AdoMet-dependent) (EC 4.1.3.44). Genes: BOTNAR_0021g00430 (A0A4Z1J647)
  N(1)-methylguanosine(37) in tRNA(Phe) + pyruvate + S-adenosyl-L-methionine = 4-demethylwyosine(37) in tRNA(Phe) + 5'-deoxyadenosine + L-methionine + CO2 + H2O [RHEA:36347]
Member: tRNA(Phe) (4-demethylwyosine(37)-C(7)) aminocarboxypropyltransferase (EC 2.5.1.114). Genes: BOTNAR_0039g00080 (A0A4Z1J7Q0)
  4-demethylwyosine(37) in tRNA(Phe) + S-adenosyl-L-methionine = 4-demethyl-7-[(3S)-3-amino-3-carboxypropyl]wyosine(37) in tRNA(Phe) + S-methyl-5'-thioadenosine + H(+) [RHEA:36355]
Member: tRNA(Phe) [7-(3-amino-3-carboxypropyl)wyosine(37)-O]-methyltransferase (EC 2.1.1.290); tRNA(Phe) {7-[3-amino-3-(methoxycarbonyl)propyl]wyosine(37)-N}-methoxycarbonyltransferase (EC 2.3.1.231). Genes: BOTNAR_0129g00140 (A0A4Z1IX54)
  7-[(3S)-3-amino-3-carboxypropyl]wyosine(37) in tRNA(Phe) + S-adenosyl-L-methionine = 7-[(3S)-(3-amino-3-methoxycarbonyl)propyl]wyosine(37) in tRNA(Phe) + S-adenosyl-L-homocysteine [RHEA:36903]
  7-[(3S)-(3-amino-3-methoxycarbonyl)propyl]wyosine(37) in tRNA(Phe) + S-adenosyl-L-methionine + CO2 = wybutosine(37) in tRNA(Phe) + S-adenosyl-L-homocysteine + 2 H(+) [RHEA:37119]
